Organism: Homo sapiens
Evidence: text mining, prediction, high-throughput screens or automatic expansion of pathway diagrams; not curated as such by hand

Text-mined or predicted regulation:
- CDC37 (Hsp90 co-chaperone Cdc37) acts on [this gene product] [REACH; PMID 23263557]
- CGAS (Cyclic GMP-AMP synthase) acts on [this gene product] [REACH; PMID 33476576]
- FBXO21 (F-box only protein 21) acts on [this gene product] [REACH; PMID 27063938]
- MST1 (Hepatocyte growth factor-like protein) acts on [this gene product] [REACH; PMID 27125670]
- PARP9 (Protein mono-ADP-ribosyltransferase PARP9) acts on [this gene product] [REACH; PMID 33976210]
- PRKCB (Protein kinase C beta type) acts on [this gene product] [NetworKIN; PMID 17570479]
- PRKRA (Interferon-inducible double-stranded RNA-dependent protein kinase activator A) acts on [this gene product] [REACH; PMID 23870315]
- PUS3 (tRNA pseudouridine(38/39) synthase) acts on [this gene product] [REACH; PMID 31572398]
- SNRNP200 (U5 small nuclear ribonucleoprotein 200 kDa helicase) acts on [this gene product] [REACH; PMID 27454487]
- TLR4 (Toll-like receptor 4) acts on [this gene product] [Sparser; PMID 28159912]
- ZBTB12 (Zinc finger and BTB domain-containing protein 12) acts on [this gene product] [Sparser; PMID 26646986]
- Signalling regulators without a cited paper, each acts on [this gene product]: NF2 [REACH]
- [this gene product] ([this gene product]) induces transcription of [this gene product] [ExTRI; PMID 17215286, 21225257, 22464952, 23671700, 24535579]
- E2F4 (Transcription factor E2F4) regulates transcription of [this gene product] [HTRIdb, ReMap, DoRothEA confidence D; PMID 17531812]
- IRF7 (Interferon regulatory factor 7) induces transcription of [this gene product] [GEREDB; PMID 15367631]
- NFKB1 complex induces transcription of [this gene product] [ExTRI; PMID 23671700]
- NFKB1+NFKB2 complex induces transcription of [this gene product] [ExTRI; PMID 23671700]
- NFKB1+REL complex induces transcription of [this gene product] [ExTRI; PMID 23671700]
- NFKB1+RELA complex induces transcription of [this gene product] [ExTRI; PMID 23671700]
- NFKB1+RELB complex induces transcription of [this gene product] [ExTRI; PMID 23671700]
- NFKB2 complex induces transcription of [this gene product] [ExTRI; PMID 23671700]
- NFKB2+REL complex induces transcription of [this gene product] [ExTRI; PMID 23671700]
- NFKB2+RELA complex induces transcription of [this gene product] [ExTRI; PMID 23671700]
- NFKB2+RELB complex induces transcription of [this gene product] [ExTRI; PMID 23671700]
- REL complex induces transcription of [this gene product] [ExTRI; PMID 23671700]
- RELA complex induces transcription of [this gene product] [ExTRI; PMID 23671700]
- RELA+RELB complex induces transcription of [this gene product] [ExTRI; PMID 23671700]
- RELB complex induces transcription of [this gene product] [ExTRI; PMID 23671700]
- REL+RELA complex induces transcription of [this gene product] [ExTRI; PMID 23671700]
- REL+RELB complex induces transcription of [this gene product] [ExTRI; PMID 23671700]
- Transcription factors without a cited paper, each regulates transcription of [this gene product]: ELK1, IRF2, SIX5 [ReMap, DoRothEA confidence D]; ELK4, SRF [ENCODE-proximal, ReMap, DoRothEA confidence D]; ETS1, FOXP1, STAT1, TFAP2C [PAZAR, DoRothEA confidence D]; HOXA1, NFIC [RegNetwork, TRED, DoRothEA confidence D]; USF1 [ARACNe-GTEx, RegNetwork, TRED, DoRothEA confidence D]
- Phosphorylation at Thr75 by MST1 [REACH; PMID 27125670]
- Phosphorylation at Ser123 by CDK4 [PhosphoNetworks]; CDK5 [PhosphoNetworks]; STK17A [PhosphoNetworks]; STK40 [PhosphoNetworks]
- Phosphorylation at Ser173 by CDK4 [PhosphoNetworks]; CDK5 [PhosphoNetworks]; STK40 [PhosphoNetworks]; NF2 [REACH]
- Phosphorylation at Ser175 by PUS3 [REACH; PMID 31572398]; CSNK1E [PhosphoNetworks]; PRKACA [PhosphoNetworks]; RPS6KA1 [PhosphoNetworks]; RPS6KB1 [PhosphoNetworks]; WEE1 [PhosphoNetworks]; NF2 [REACH]
- Phosphorylation at Thr253 by MST1 [REACH; PMID 27125670]
- Phosphorylation at Ser385 by PARP9 [REACH; PMID 33976210]
- Phosphorylation at Ser386 by RIGI [REACH; PMID 26811330]; SNRNP200 [REACH; PMID 27454487]; IRF7 [REACH; PMID 27548204]; CGAS [REACH; PMID 33476576]; ZBTB12 [Sparser; PMID 26646986]
- Phosphorylation at Ser396 by RIGI [REACH, Sparser; PMID 26811330, 28346439]; FBXO21 [REACH; PMID 27063938]; IFNB1 [REACH; PMID 22750291]; MAVS [REACH; PMID 22750291]; TLR3 [REACH, Sparser; PMID 28159912]; PRKRA [REACH; PMID 23870315]; ISG15 [REACH; PMID 20035788]; CDC37 [REACH; PMID 23263557]; TLR4 [Sparser; PMID 28159912]; TICAM1 [Sparser; PMID 29786074]; TICAM2 [Sparser; PMID 29786074]; STING1 [Sparser; PMID 31980485]
- Phosphorylation at Thr404 by PRKCB [KEA; PMID 17570479]

Target: IRF3
Identifier: Q14653
Protein name: Interferon regulatory factor 3